Pathway: Sesquiterpenoid and triterpenoid biosynthesis - Bradyrhizobium symbiodeficiens
KEGG pathway bsym00909
Organism: Bradyrhizobium symbiodeficiens (Prokaryotes > Bacteria > Alphaproteobacteria > Bradyrhizobium)
Projected from a reference pathway through KEGG orthologs, so not all of it need apply to this organism.
Class: Metabolism > Metabolism of terpenoids and polyketides

Sesquiterpenoids (C15 terpenoids) are a group of terpenoids consisting of three isoprene units. They are derive from farnesyl diphosphate (FPP) and can be cyclized to produce various skeletal structures. Sesquiterpenoid biosynthesis begins with the loss of diphosphate from FPP under the action of sesquiterpene synthesis enzymes, generating an allylic cation that is highly susceptible to intramolecular attacks. Cyclization of the farnesyl cation may take place onto either of the remaining double bonds with the result that 6-, 10-, or 11-membered rings may be formed. Many sesquiterpenoids have been isolated from plants, fungi, marine organisms, and Streptomyces species. This map shows a few examples of acyclic and cyclic sesquiterpenoids.

Reactions:
  Squalene <=> Diploptene (R07322, EC 5.4.99.17). Catalysed by squalene-hopene/tetraprenyl-beta-curcumene cyclase: shc (CIT39_08640).
  Squalene => Diplopterol. Squalene + H2O <=> Diplopterol (R07323, EC 4.2.1.129). Catalysed by squalene-hopene/tetraprenyl-beta-curcumene cyclase: shc.
